Organism: Glutamicibacter mishrai. Proteins placed by automatic annotation (unreviewed entries).

Sub-pathway: AMP from IMP
Step 1 of 2: adenylosuccinate synthase (EC 6.3.4.4). Genes: purA (D3791_09520, A0A6H0SMX6)
  IMP + L-aspartate + GTP = N(6)-(1,2-dicarboxyethyl)-AMP + GDP + phosphate + 2 H(+) [RHEA:15753]
Step 2 of 2: adenylosuccinate lyase (EC 4.3.2.2). Genes: D3791_05835 (A0A6H0SK21)
  (2S)-2-[5-amino-1-(5-phospho-beta-D-ribosyl)imidazole-4-carboxamido]succinate = 5-amino-1-(5-phospho-beta-D-ribosyl)imidazole-4-carboxamide + fumarate [RHEA:23920]
  N(6)-(1,2-dicarboxyethyl)-AMP = fumarate + AMP [RHEA:16853]

Pathway: AMP biosynthesis via de novo pathway (purine metabolism) in Glutamicibacter mishrai.
